Triacylglycerol degradation in Tetraodon nigroviridis

Class: Glycerolipid metabolism. Proteins placed by automatic annotation (unreviewed entries).

Member: triacylglycerol lipase (EC 3.1.1.3); hormone-sensitive lipase (EC 3.1.1.79). Genes: ENSTNIG00000008197.1 (H3CRY9)
  a triacylglycerol + H2O = a diacylglycerol + a fatty acid + H(+) [RHEA:12044]
  1-(9Z-octadecenoyl)-glycerol + H2O = glycerol + (9Z)-octadecenoate + H(+) [RHEA:38487]
  1,2,3-tri-(9Z-octadecenoyl)-glycerol + H2O = di-(9Z)-octadecenoylglycerol + (9Z)-octadecenoate + H(+) [RHEA:38575]
  2-(9Z-octadecenoyl)-glycerol + H2O = glycerol + (9Z)-octadecenoate + H(+) [RHEA:38491]
  1,2-di-(9Z-octadecenoyl)-glycerol + (9Z)-octadecenoate + H(+) = 1,2,3-tri-(9Z-octadecenoyl)-glycerol + H2O [RHEA:38379]
  2-(5Z,8Z,11Z,14Z-eicosatetraenoyl)-glycerol + H2O = glycerol + (5Z,8Z,11Z,14Z)-eicosatetraenoate + H(+) [RHEA:26132]
  1,2-di-(9Z-octadecenoyl)-sn-glycerol + H2O = (9Z-octadecenoyl)-glycerol + (9Z)-octadecenoate + H(+) [RHEA:39935]
  a monoacylglycerol + H2O = glycerol + a fatty acid + H(+) [RHEA:15245]
  1,3-di-(9Z-octadecenoyl)-glycerol + H2O = 1-(9Z-octadecenoyl)-glycerol + (9Z)-octadecenoate + H(+) [RHEA:39939]
  a diacylglycerol + H2O = a monoacylglycerol + a fatty acid + H(+) [RHEA:32731]
  2,3-di-(9Z)-octadecenoyl-sn-glycerol + H2O = 2-(9Z-octadecenoyl)-glycerol + (9Z)-octadecenoate + H(+) [RHEA:38383]
  1,2-di-(9Z-octadecenoyl)-glycerol + H2O = 2-(9Z-octadecenoyl)-glycerol + (9Z)-octadecenoate + H(+) [RHEA:38659]
  cholesteryl (9Z-octadecenoate) + H2O = cholesterol + (9Z)-octadecenoate + H(+) [RHEA:33875]
  all-trans-retinyl hexadecanoate + H2O = all-trans-retinol + hexadecanoate + H(+) [RHEA:13933]
  1-O-hexadecyl-2-acetyl-sn-glycerol + H2O = 1-O-hexadecyl-sn-glycerol + acetate + H(+) [RHEA:38563]
  1,2-di-(9Z-octadecenoyl)-glycerol + H2O = (9Z-octadecenoyl)-glycerol + (9Z)-octadecenoate + H(+) [RHEA:38455]
Member: triacylglycerol lipase (EC 3.1.1.3); hormone-sensitive lipase (EC 3.1.1.79). Genes: ENSTNIG00000003561.1 (H3CD27)
  a triacylglycerol + H2O = a diacylglycerol + a fatty acid + H(+) [RHEA:12044]
  1-(9Z-octadecenoyl)-glycerol + H2O = glycerol + (9Z)-octadecenoate + H(+) [RHEA:38487]
  1,2,3-tri-(9Z-octadecenoyl)-glycerol + H2O = di-(9Z)-octadecenoylglycerol + (9Z)-octadecenoate + H(+) [RHEA:38575]
  2-(9Z-octadecenoyl)-glycerol + H2O = glycerol + (9Z)-octadecenoate + H(+) [RHEA:38491]
  1,2-di-(9Z-octadecenoyl)-glycerol + (9Z)-octadecenoate + H(+) = 1,2,3-tri-(9Z-octadecenoyl)-glycerol + H2O [RHEA:38379]
  2-(5Z,8Z,11Z,14Z-eicosatetraenoyl)-glycerol + H2O = glycerol + (5Z,8Z,11Z,14Z)-eicosatetraenoate + H(+) [RHEA:26132]
  1,3-di-(9Z-octadecenoyl)-glycerol + H2O = 1-(9Z-octadecenoyl)-glycerol + (9Z)-octadecenoate + H(+) [RHEA:39939]
  1,2-di-(9Z-octadecenoyl)-sn-glycerol + H2O = (9Z-octadecenoyl)-glycerol + (9Z)-octadecenoate + H(+) [RHEA:39935]
  1,2-di-(9Z-octadecenoyl)-glycerol + H2O = (9Z-octadecenoyl)-glycerol + (9Z)-octadecenoate + H(+) [RHEA:38455]
  a diacylglycerol + H2O = a monoacylglycerol + a fatty acid + H(+) [RHEA:32731]
  all-trans-retinyl hexadecanoate + H2O = all-trans-retinol + hexadecanoate + H(+) [RHEA:13933]
  cholesteryl (9Z-octadecenoate) + H2O = cholesterol + (9Z)-octadecenoate + H(+) [RHEA:33875]
  2,3-di-(9Z)-octadecenoyl-sn-glycerol + H2O = 2-(9Z-octadecenoyl)-glycerol + (9Z)-octadecenoate + H(+) [RHEA:38383]
  1,2-di-(9Z-octadecenoyl)-glycerol + H2O = 2-(9Z-octadecenoyl)-glycerol + (9Z)-octadecenoate + H(+) [RHEA:38659]
  a monoacylglycerol + H2O = glycerol + a fatty acid + H(+) [RHEA:15245]
  1-O-hexadecyl-2-acetyl-sn-glycerol + H2O = 1-O-hexadecyl-sn-glycerol + acetate + H(+) [RHEA:38563]
